L-lysine biosynthesis via DAP pathway in [Actinobacillus] rossii

Class: Amino-acid biosynthesis. Proteins placed by automatic annotation (unreviewed entries).

Sub-pathway: (S)-tetrahydrodipicolinate from L-aspartate
Step 1 of 4: aspartate kinase (EC 2.7.2.4). Genes: lysC (NCTC10801_02583, A0A380U3S0)
  L-aspartate + ATP = 4-phospho-L-aspartate + ADP [RHEA:23776]
Step 1 of 4: aspartate kinase (EC 2.7.2.4); homoserine dehydrogenase (EC 1.1.1.3). Genes: thrA (NCTC10801_01248, A0A380TSS8)
  L-aspartate + ATP = 4-phospho-L-aspartate + ADP [RHEA:23776]
  L-homoserine + NADP(+) = L-aspartate 4-semialdehyde + NADPH + H(+) [RHEA:15761]
  L-homoserine + NAD(+) = L-aspartate 4-semialdehyde + NADH + H(+) [RHEA:15757]
Step 2 of 4: aspartate-semialdehyde dehydrogenase (EC 1.2.1.11). Genes: asd (NCTC10801_00548, A0A380TML3)
  L-aspartate 4-semialdehyde + phosphate + NADP(+) = 4-phospho-L-aspartate + NADPH + H(+) [RHEA:24284]
Step 3 of 4: 4-hydroxy-tetrahydrodipicolinate synthase (EC 4.3.3.7). Genes: dapA (NCTC10801_00862, A0A380TNI4)
  L-aspartate 4-semialdehyde + pyruvate = (2S,4S)-4-hydroxy-2,3,4,5-tetrahydrodipicolinate + H2O + H(+) [RHEA:34171]
Step 4 of 4: 4-hydroxy-tetrahydrodipicolinate reductase (EC 1.17.1.8). Genes: dapB (NCTC10801_01559, A0A380TVS0)
  (S)-2,3,4,5-tetrahydrodipicolinate + NADP(+) + H2O = (2S,4S)-4-hydroxy-2,3,4,5-tetrahydrodipicolinate + NADPH + H(+) [RHEA:35331]
  (S)-2,3,4,5-tetrahydrodipicolinate + NAD(+) + H2O = (2S,4S)-4-hydroxy-2,3,4,5-tetrahydrodipicolinate + NADH + H(+) [RHEA:35323]

Sub-pathway: LL-2,6-diaminopimelate from (S)-tetrahydrodipicolinate (succinylase route)
Step 1 of 3: 2,3,4,5-tetrahydropyridine-2,6-dicarboxylate N-succinyltransferase (EC 2.3.1.117). Genes: dapD (NCTC10801_01720, A0A380TV35)
  (S)-2,3,4,5-tetrahydrodipicolinate + succinyl-CoA + H2O = (S)-2-succinylamino-6-oxoheptanedioate + CoA [RHEA:17325]
Step 3 of 3: succinyl-diaminopimelate desuccinylase (EC 3.5.1.18). Genes: dapE (NCTC10801_01253, A0A380TT17)
  N-succinyl-(2S,6S)-2,6-diaminopimelate + H2O = (2S,6S)-2,6-diaminopimelate + succinate [RHEA:22608]

Sub-pathway: DL-2,6-diaminopimelate from LL-2,6-diaminopimelate
Step 1 of 1: diaminopimelate epimerase (EC 5.1.1.7). Genes: dapF (NCTC10801_00935, A0A380TQR2)
  (2S,6S)-2,6-diaminopimelate = meso-2,6-diaminopimelate [RHEA:15393]

Sub-pathway: L-lysine from DL-2,6-diaminopimelate
Step 1 of 1: diaminopimelate decarboxylase (EC 4.1.1.20). Genes: lysA (NCTC10801_00193, A0A380TM07)
  meso-2,6-diaminopimelate + H(+) = L-lysine + CO2 [RHEA:15101]
